Organism: Paracoccus aestuarii. Proteins placed by automatic annotation (unreviewed entries).

Sub-pathway: L-glutamate from L-proline
Step 2 of 2: L-glutamate gamma-semialdehyde dehydrogenase (EC 1.2.1.88); proline dehydrogenase (EC 1.5.5.2). Genes: putA (D3P06_13340, A0A418ZST4)
  L-glutamate 5-semialdehyde + NAD(+) + H2O = L-glutamate + NADH + 2 H(+) [RHEA:30235]
  L-proline + a quinone = (S)-1-pyrroline-5-carboxylate + a quinol + H(+) [RHEA:23784]

Pathway: L-proline degradation into L-glutamate (amino-acid degradation) in Paracoccus aestuarii.
